Transport, Outer Membrane Porin in Balneatrix alpica DSM 16621
Subsystem of EMBL GEMs Balneatrix alpica DSM 16621, a genome-scale metabolic model of Balneatrix alpica DSM 16621. It holds 178 reactions and 6 genes.
The model file names no subsystems; reactions are grouped by the subsystem or pathway that their identifiers have in BiGG, VMH, KEGG or MetaCyc, so a group may be only a fragment of its pathway.

1. 2,3-diaminopropionate transport via diffusion
   2,3-diaminopropionate [extracellular space] <=> 2,3-diaminopropionate [periplasm]
   Genes: WP_027313473.1

2. 3 hydroxyphenylacetic acid transport via diffusion extracellular to periplasm
   3 Hydroxyphenylacetic acid [extracellular space] <=> 3 Hydroxyphenylacetic acid [periplasm]
   Genes: WP_027312519.1 or WP_027313473.1

3. LalaDgluMdap (tripeptide) transport via diffusion (extracellular to periplasm)
   L-alanine-D-glutamate-meso-2,6-diaminoheptanedioate [extracellular space] <=> L-alanine-D-glutamate-meso-2,6-diaminoheptanedioate [periplasm]
   Genes: WP_027313473.1

4. 4-hydroxyphenylacetaldehyde transport via diffusion (extracellular to periplasm)
   4-Hydroxyphenylacetaldehyde [extracellular space] <=> 4-Hydroxyphenylacetaldehyde [periplasm]
   Genes: WP_027313473.1

5. LalaDgluMdapDala (pentapeptide) transport via diffusion (extracellular to periplasm)
   L-alanine-D-glutamate-meso-2,6-diaminoheptanedioate-D-alanine [extracellular space] <=> L-alanine-D-glutamate-meso-2,6-diaminoheptanedioate-D-alanine [periplasm]
   Genes: WP_027313473.1

6. 4-aminobutyrate transport via diffusion (extracellular to periplasm)
   4-Aminobutanoate [extracellular space] <=> 4-Aminobutanoate [periplasm]
   Genes: WP_027313473.1

7. Acetaldehyde transport via diffusion (extracellular to periplasm)
   Acetaldehyde [extracellular space] <=> Acetaldehyde [periplasm]
   Genes: WP_027313473.1

8. N-acetyl-D-galactosamine 1-phosphate transport via diffusion (extracellular to periplasm)
   N-Acetyl-D-galactosamine 1-phosphate [extracellular space] <=> N-Acetyl-D-galactosamine 1-phosphate [periplasm]
   Genes: WP_027313473.1

9. N-acetyl-D-glucosamine 1-phosphate transport via diffusion (extracellular to periplasm)
   N-Acetyl-D-glucosamine 1-phosphate [extracellular space] <=> N-Acetyl-D-glucosamine 1-phosphate [periplasm]
   Genes: WP_027313473.1

10. O-Acetyl-L-serine transport via diffusion (extracellular to periplasm)
   O-Acetyl-L-serine [extracellular space] <=> O-Acetyl-L-serine [periplasm]
   Genes: WP_027313473.1

11. Acetate transport via diffusion (extracellular to periplasm)
   Acetate [extracellular space] <=> Acetate [periplasm]
   Genes: WP_027313397.1 or WP_027313473.1 or WP_027314285.1

12. Adenine transport via diffusion (extracellular to periplasm)
   Adenine [extracellular space] <=> Adenine [periplasm]
   Genes: WP_027313473.1

13. Agmatine transport via diffusion (extracellular to periplasm)
   Agmatine [extracellular space] <=> Agmatine [periplasm]
   Genes: WP_027313473.1

14. D-alanyl-D-alanine (DalaDala) transport via diffusion (extracellular to periplasm)
   D-Alanyl-D-alanine [extracellular space] <=> D-Alanyl-D-alanine [periplasm]
   Genes: WP_027313473.1

15. L-alanine transport via diffusion (extracellular to periplasm)
   L-Alanine [extracellular space] <=> L-Alanine [periplasm]
   Genes: WP_027313473.1

16. AMP transport via diffusion (extracellular to periplasm)
   AMP [extracellular space] <=> AMP [periplasm]
   Genes: WP_027313473.1

17. GlcNAc-anhMurNAc transport via diffusion (extracellular to periplasm)
   N-Acetyl-D-glucosamine(anhydrous)N-Acetylmuramic acid [extracellular space] <=> N-Acetyl-D-glucosamine(anhydrous)N-Acetylmuramic acid [periplasm]
   Genes: WP_027313473.1

18. L-arabinose transport via diffusion (extracellular to periplasm)
   L-Arabinose [extracellular space] <=> L-Arabinose [periplasm]
   Genes: WP_027313473.1

19. L-arginine transport via diffusion (extracellular to periplasm)
   L-Arginine [extracellular space] <=> L-Arginine [periplasm]
   Genes: WP_027312213.1 or WP_027313473.1

20. L-asparagine transport via diffusion (extracellular to periplasm)
   L-Asparagine [extracellular space] <=> L-Asparagine [periplasm]
   Genes: WP_027313473.1

21. Arsenite transport via diffusion (extracellular to periplasm)
   Arsenite [extracellular space] <=> Arsenite [periplasm]
   Genes: WP_027313473.1

22. L-aspartate transport via diffusion (extracellular to periplasm)
   L-Aspartate [extracellular space] <=> L-Aspartate [periplasm]
   Genes: WP_027313473.1

23. Butyrate transport via diffusion (extracellular to periplasm)
   Butyrate (n-C4:0) [extracellular space] <=> Butyrate (n-C4:0) [periplasm]
   Genes: WP_027313397.1 or WP_027313473.1 or WP_027314285.1

24. Calcium (Ca+2) transport via diffusion (extracellular to periplasm), EC 3.6.3.8
   Calcium [extracellular space] <=> Calcium [periplasm]
   Genes: WP_027313397.1 or WP_027313473.1 or WP_027314285.1

25. Cadmium (Cd+2) transport via diffusion (extracellular to periplasm)
   Cadmium [extracellular space] <=> Cadmium [periplasm]
   Genes: WP_027313397.1 or WP_027313473.1 or WP_027314285.1

26. L-Cysteinylglycine transport via diffusion (extracellular to periplasm)
   Cys-Gly [extracellular space] <=> Cys-Gly [periplasm]
   Genes: WP_027313473.1

27. Choline transport via diffusion (extracellular to periplasm)
   Choline [extracellular space] <=> Choline [periplasm]
   Genes: WP_027313473.1

28. Chitobiose transport via diffusion (extracellular to periplasm)
   N,N'-diacetylchitobiose [extracellular space] <=> N,N'-diacetylchitobiose [periplasm]
   Genes: WP_027313473.1

29. Cellobiose transport transport via diffusion extracellular to periplasm
   Cellobiose [extracellular space] <=> Cellobiose [periplasm]
   Genes: WP_027312519.1 or WP_027313473.1

30. Cellobiose transport via permease
   Cellobiose [periplasm] => Cellobiose [cytosol]

31. Chloride (Cl-1) transport via diffusion (extracellular to periplasm)
   Chloride [extracellular space] <=> Chloride [periplasm]
   Genes: WP_027313397.1 or WP_027313473.1 or WP_027314285.1

32. CMP transport via diffusion (extracellular to periplasm)
   CMP [extracellular space] <=> CMP [periplasm]
   Genes: WP_027313473.1

33. Chloramphenicol transport via diffusion (extracellular to periplasm)
   Chloramphenicol [extracellular space] <=> Chloramphenicol [periplasm]
   Genes: WP_027313473.1

34. CO2 transport via diffusion (extracellular to periplasm)
   CO2 [extracellular space] <=> CO2 [periplasm]
   Genes: WP_027313397.1 or WP_027313473.1 or WP_027314285.1

35. Cobalt (Co+2) transport via diffusion (extracellular to periplasm)
   Co2+ [extracellular space] <=> Co2+ [periplasm]
   Genes: WP_027313397.1 or WP_027313473.1 or WP_027314285.1

36. Copper (Cu+2) transport via diffusion (extracellular to periplasm)
   Cu2+ [extracellular space] <=> Cu2+ [periplasm]
   Genes: WP_027313397.1 or WP_027313473.1 or WP_027314285.1

37. Copper (Cu+1) transport via diffusion (extracellular to periplasm)
   Cu+ [extracellular space] <=> Cu+ [periplasm]
   Genes: WP_027313397.1 or WP_027313473.1 or WP_027314285.1

38. Cyanide transport via diffusion (extracellular to periplasm)
   Hydrogen cyanide [extracellular space] <=> Hydrogen cyanide [periplasm]
   Genes: WP_027313473.1

39. L-cysteine transport via diffusion (extracellular to periplasm)
   L-Cysteine [extracellular space] <=> L-Cysteine [periplasm]
   Genes: WP_027313473.1

40. Cytidine transport via diffusion (extracellular to periplasm)
   Cytidine [extracellular space] <=> Cytidine [periplasm]
   Genes: WP_027313473.1

41. D-Alanine transport via diffusion (extracellular to periplasm)
   D-Alanine [extracellular space] <=> D-Alanine [periplasm]
   Genes: WP_027313473.1

42. DAMP transport via diffusion (extracellular to periplasm)
   DAMP [extracellular space] <=> DAMP [periplasm]
   Genes: WP_027313473.1

43. D-arabinose transport via diffusion (extracellular to periplasm)
   D Arabinose [extracellular space] <=> D Arabinose [periplasm]
   Genes: WP_027312519.1 or WP_027313473.1

44. Decanoate transport via diffusion (extracellular to periplasm)
   Decanoate (n-C10:0) [extracellular space] <=> Decanoate (n-C10:0) [periplasm]
   Genes: WP_027313473.1

45. DCMP transport via diffusion (extracellular to periplasm)
   DCMP [extracellular space] <=> DCMP [periplasm]
   Genes: WP_027313473.1

46. DGMP transport via diffusion (extracellular to periplasm)
   DGMP [extracellular space] <=> DGMP [periplasm]
   Genes: WP_027313473.1

47. Deoxyguanosine transport via diffusion (extracellular to periplasm)
   Deoxyguanosine [extracellular space] <=> Deoxyguanosine [periplasm]
   Genes: WP_027313473.1

48. DIMP transport via diffusion (extracellular to periplasm)
   DIMP [extracellular space] <=> DIMP [periplasm]
   Genes: WP_027313473.1

49. Deoxyinosine transport via diffusion (extracellular to periplasm)
   Deoxyinosine [extracellular space] <=> Deoxyinosine [periplasm]
   Genes: WP_027313473.1

50. Dimethyl sulfoxide transport via diffusion (extracellular to periplasm)
   Dimethyl sulfoxide [extracellular space] <=> Dimethyl sulfoxide [periplasm]
   Genes: WP_027313473.1

51. Dimethyl sulfide transport via diffusion (extracellular to periplasm)
   Dimethyl sulfide [extracellular space] <=> Dimethyl sulfide [periplasm]
   Genes: WP_027313473.1

52. Doxorubicin transport via diffusion (extracellular to periplasm)
   Doxorubicin [extracellular space] <=> Doxorubicin [periplasm]
   Genes: WP_027313473.1

53. DTMP transport via diffusion (extracellular to periplasm)
   DTMP [extracellular space] <=> DTMP [periplasm]
   Genes: WP_027313473.1

54. DUMP transport via diffusion (extracellular to periplasm)
   DUMP [extracellular space] <=> DUMP [periplasm]
   Genes: WP_027313473.1

55. Ethanol transport via diffusion (extracellular to periplasm)
   Ethanol [extracellular space] <=> Ethanol [periplasm]
   Genes: WP_027313397.1 or WP_027313473.1 or WP_027314285.1

56. Formaldehyde transport via diffusion (extracellular to periplasm)
   Formaldehyde [extracellular space] <=> Formaldehyde [periplasm]
   Genes: WP_027313473.1

57. Iron (II) transport via diffusion (extracellular to periplasm)
   Fe2+ [extracellular space] <=> Fe2+ [periplasm]
   Genes: WP_027313397.1 or WP_027313473.1 or WP_027314285.1

58. Iron (III) transport via diffusion (extracellular to periplasm)
   Fe3+ [extracellular space] <=> Fe3+ [periplasm]
   Genes: WP_027313397.1 or WP_027313473.1 or WP_027314285.1

59. Formamide transport via diffusion extracellular to periplasm
   Formamide [extracellular space] <=> Formamide [periplasm]
   Genes: WP_027313473.1

60. Formate transport via diffusion (extracellular to periplasm)
   Formate [extracellular space] <=> Formate [periplasm]
   Genes: WP_027313397.1 or WP_027313473.1 or WP_027314285.1

61. D-fructose transport via diffusion (extracellular to periplasm)
   D-Fructose [extracellular space] <=> D-Fructose [periplasm]
   Genes: WP_027313473.1

62. Fumarate transport via diffusion (extracellular to periplasm)
   Fumarate [extracellular space] <=> Fumarate [periplasm]
   Genes: WP_027313473.1

63. Fusidic acid transport via diffusion (extracellular to periplasm)
   Fusidic acid [extracellular space] <=> Fusidic acid [periplasm]
   Genes: WP_027313473.1

64. D-glucose 1-phosphate transport via diffusion
   D-Glucose 1-phosphate [extracellular space] <=> D-Glucose 1-phosphate [periplasm]
   Genes: WP_027313473.1

65. Glycero-3-phosphocholine transport via diffusion (extracellular to periplasm)
   Sn-Glycero-3-phosphocholine [extracellular space] <=> Sn-Glycero-3-phosphocholine [periplasm]
   Genes: WP_027313473.1

66. Glycero-3-phosphoethanolamine transport via diffusion (extracellular to periplasm)
   Sn-Glycero-3-phosphoethanolamine [extracellular space] <=> Sn-Glycero-3-phosphoethanolamine [periplasm]
   Genes: WP_027313473.1

67. Glycerophoglycerol transport via diffusion (extracellular to periplasm)
   Glycerophosphoglycerol [extracellular space] <=> Glycerophosphoglycerol [periplasm]
   Genes: WP_027313473.1

68. Glycero-3-phospho-1-inositol transport via diffusion (extracellular to periplasm)
   Sn-Glycero-3-phospho-1-inositol [extracellular space] <=> Sn-Glycero-3-phospho-1-inositol [periplasm]
   Genes: WP_027313473.1

69. Glycerophosphserine transport via diffusion (extracellular to periplasm)
   Glycerophosphoserine [extracellular space] <=> Glycerophosphoserine [periplasm]
   Genes: WP_027313473.1

70. D-galactose 1-phosphate transport via diffusion (extracellular to periplasm)
   Alpha-D-Galactose 1-phosphate [extracellular space] <=> Alpha-D-Galactose 1-phosphate [periplasm]
   Genes: WP_027313473.1

71. Beta D-galactose transport via diffusion (extracellular to periplasm)
   Beta D-Galactose [extracellular space] <=> Beta D-Galactose [periplasm]
   Genes: WP_027313473.1

72. D-galactarte transport via diffusion (extracellular to periplasm)
   D-Galactarate [extracellular space] <=> D-Galactarate [periplasm]
   Genes: WP_027313473.1

73. D-galactose transport via diffusion (extracellular to periplasm)
   D-Galactose [extracellular space] <=> D-Galactose [periplasm]
   Genes: WP_027313473.1

74. Galactitol transport via diffusion (extracellular to periplasm)
   Galactitol [extracellular space] <=> Galactitol [periplasm]
   Genes: WP_027313473.1

75. D-galacturonate transport via diffusion (extracellular to periplasm)
   D-Galacturonate [extracellular space] <=> D-Galacturonate [periplasm]
   Genes: WP_027313397.1 or WP_027313473.1 or WP_027314285.1

76. D-gluconate transport via diffusion (extracellular to periplasm)
   D-Gluconate [extracellular space] <=> D-Gluconate [periplasm]
   Genes: WP_027313473.1

77. Glucose transport via diffusion (extracellular to periplasm)
   D-Glucose [extracellular space] <=> D-Glucose [periplasm]
   Genes: WP_027313473.1 or WP_035461657.1

78. D-glucuronate 1-phosphate transport via diffusion (extracellular to periplasm)
   D-Glucuronate 1-phosphate [extracellular space] <=> D-Glucuronate 1-phosphate [periplasm]
   Genes: WP_027313473.1

79. D-glucuronat transport via diffusion (extracellular to periplasm)
   D-Glucuronate [extracellular space] <=> D-Glucuronate [periplasm]
   Genes: WP_027313397.1 or WP_027313473.1 or WP_027314285.1

80. L-glutamine transport via diffusion (extracellular to periplasm)
   L-Glutamine [extracellular space] <=> L-Glutamine [periplasm]
   Genes: WP_027313473.1

81. L-glutamate transport via diffusion (extracellular to periplasm)
   L-Glutamate [extracellular space] <=> L-Glutamate [periplasm]
   Genes: WP_027313473.1

82. Glycine betaine transport via diffusion (extracellular to periplasm)
   Glycine betaine [extracellular space] <=> Glycine betaine [periplasm]
   Genes: WP_027313473.1

83. Glycerol-2-phosphate transport via diffusion (extracellular to periplasm)
   Glycerol 2-phosphate [extracellular space] <=> Glycerol 2-phosphate [periplasm]
   Genes: WP_027313473.1

84. Glycerol-3-phosphate transport via diffusion (extracellular to periplasm)
   Glycerol 3-phosphate [extracellular space] <=> Glycerol 3-phosphate [periplasm]
   Genes: WP_027313473.1

85. Glycolate transport via diffusion (extracellular to periplasm)
   Glycolate [extracellular space] <=> Glycolate [periplasm]
   Genes: WP_027313473.1

86. Glycerol transport via diffusion (extracellular to periplasm)
   Glycerol [extracellular space] <=> Glycerol [periplasm]
   Genes: WP_027313397.1 or WP_027313473.1 or WP_027314285.1

87. Glycine transport via diffusion (extracellular to periplasm)
   Glycine [extracellular space] <=> Glycine [periplasm]
   Genes: WP_027313473.1

88. GMP transport via diffusion (extracellular to periplasm)
   GMP [extracellular space] <=> GMP [periplasm]
   Genes: WP_027313473.1

89. Guanosine transport via diffusion (extracellular to periplasm)
   Guanosine [extracellular space] <=> Guanosine [periplasm]
   Genes: WP_027313473.1

90. Glutathione transport via diffusion (extracellular to periplasm)
   Reduced glutathione [extracellular space] <=> Reduced glutathione [periplasm]
   Genes: WP_027313473.1

91. Hydrogen peroxide transport via diffusion (external)
   Hydrogen peroxide [extracellular space] <=> Hydrogen peroxide [periplasm]
   Genes: WP_027313473.1

92. H2O transport via diffusion (extracellular to periplasm)
   H2O [extracellular space] <=> H2O [periplasm]
   Genes: WP_027313397.1 or WP_027313473.1 or WP_027314285.1 (can also be spontaneous)

93. H2s transport via diffusion (extracellular to periplasm)
   Hydrogen sulfide [extracellular space] <=> Hydrogen sulfide [periplasm]
   Genes: WP_027313473.1

94. Hydrogen transport via diffusion (extracellular to periplasm)
   H2 [extracellular space] <=> H2 [periplasm]
   Genes: WP_027313397.1 or WP_027313473.1 or WP_027314285.1

95. L-histidine transport via diffusion (extracellular to periplasm)
   L-Histidine [extracellular space] <=> L-Histidine [periplasm]
   Genes: WP_027312213.1 or WP_027313473.1

96. L-homoserine transport via diffusion (extracellular to periplasm)
   L-Homoserine [extracellular space] <=> L-Homoserine [periplasm]
   Genes: WP_027313473.1

97. Proton transport via diffusion (extracellular to periplasm)
   H+ [extracellular space] <=> H+ [periplasm]
   Genes: WP_027313397.1 or WP_027313473.1 or WP_027314285.1

98. Hexanoate transport via diffusion (extracellular to periplasm)
   Hexanoate (n-C6:0) [extracellular space] <=> Hexanoate (n-C6:0) [periplasm]
   Genes: WP_027313473.1

99. Hypoxanthine transport via diffusion (extracellular to periplasm)
   Hypoxanthine [extracellular space] <=> Hypoxanthine [periplasm]
   Genes: WP_027313397.1 or WP_027313473.1 or WP_027314285.1

100. L-isoleucine transport via diffusion (extracellular to periplasm)
   L-Isoleucine [extracellular space] <=> L-Isoleucine [periplasm]
   Genes: WP_027313397.1 or WP_027313473.1 or WP_027314285.1

101. IMP transport via diffusion (extracellular to periplasm)
   IMP [extracellular space] <=> IMP [periplasm]
   Genes: WP_027313473.1

102. Indole transport via diffusion (extracellular to periplasm)
   Indole [extracellular space] <=> Indole [periplasm]
   Genes: WP_027313473.1

103. Inositol transport via diffusion (extracellular to periplasm)
   Myo-Inositol [extracellular space] <=> Myo-Inositol [periplasm]
   Genes: WP_027313473.1

104. Potassium transport via diffusion (extracellular to periplasm)
   Potassium [extracellular space] <=> Potassium [periplasm]
   Genes: WP_027313397.1 or WP_027313473.1 or WP_027314285.1

105. L-alanyl-D-glutamate transport via diffusion (extracellular to periplasm)
   L-alanine-D-glutamate [extracellular space] <=> L-alanine-D-glutamate [periplasm]
   Genes: WP_027313473.1

106. Lactose transport via diffusion (extracellular to periplasm)
   Lactose [extracellular space] <=> Lactose [periplasm]
   Genes: WP_027313473.1

107. L-leucine transport via diffusion (extracellular to periplasm)
   L-Leucine [extracellular space] <=> L-Leucine [periplasm]
   Genes: WP_027313397.1 or WP_027313473.1 or WP_027314285.1

108. L-lysine transport via diffusion (extracellular to periplasm)
   L-Lysine [extracellular space] <=> L-Lysine [periplasm]
   Genes: WP_027312213.1 or WP_027313397.1 or WP_027313473.1 or WP_027314285.1

109. Malate transport via diffusion (extracellular to periplasm)
   L-Malate [extracellular space] <=> L-Malate [periplasm]
   Genes: WP_027313473.1

110. Melibiose transport via diffusion (extracellular to periplasm)
   Melibiose [extracellular space] <=> Melibiose [periplasm]
   Genes: WP_027313473.1

111. Methanol transport via diffusion (extracellular to periplasm)
   Methanol [extracellular space] <=> Methanol [periplasm]
   Genes: WP_027313397.1 or WP_027313473.1 or WP_027314285.1

112. L-methionine transport via diffusion (extracellular to periplasm)
   L-Methionine [extracellular space] <=> L-Methionine [periplasm]
   Genes: WP_027313473.1

113. Magnesium (Mg+2) transport via diffusion (extracellular to periplasm)
   Magnesium [extracellular space] <=> Magnesium [periplasm]
   Genes: WP_027313397.1 or WP_027313473.1 or WP_027314285.1

114. Minocycline transport via diffusion (extracellular to periplasm)
   Minocycline [extracellular space] <=> Minocycline [periplasm]
   Genes: WP_027313473.1

115. S-methyl-L-methionine transport via diffusion (extracellular to periplasm)
   S-Methyl-L-methionine [extracellular space] <=> S-Methyl-L-methionine [periplasm]
   Genes: WP_027313473.1

116. Manganese (Mn+2) transport via diffusion (extracellular to periplasm)
   Mn2+ [extracellular space] <=> Mn2+ [periplasm]
   Genes: WP_027313397.1 or WP_027313473.1 or WP_027314285.1

117. Molybdate transport via diffusion (extracellular to periplasm)
   Molybdate [extracellular space] <=> Molybdate [periplasm]
   Genes: WP_027313397.1 or WP_027313473.1 or WP_027314285.1

118. Nitrious oxide transport via diffusion (extracellular to periplasm)
   Nitrous oxide [extracellular space] <=> Nitrous oxide [periplasm]
   Genes: WP_027313473.1

119. Sodium transport via diffusion (extracellular to periplasm)
   Sodium [extracellular space] <=> Sodium [periplasm]
   Genes: WP_027313397.1 or WP_027313473.1 or WP_027314285.1

120. Ammonia transport via diffusion (extracellular to periplasm)
   Ammonium [extracellular space] <=> Ammonium [periplasm]
   Genes: WP_027313397.1 or WP_027313473.1 or WP_027314285.1 (can also be spontaneous)

121. Nickel transport via diffusion (extracellular to periplasm)
   Nickel [extracellular space] <=> Nickel [periplasm]
   Genes: WP_027313397.1 or WP_027313473.1 or WP_027314285.1

122. NMN transport via diffusion (extracellular to periplasm)
   NMN [extracellular space] <=> NMN [periplasm]
   Genes: WP_027313473.1

123. Nitrite transport via diffusion (extracellular to periplasm)
   Nitrite [extracellular space] <=> Nitrite [periplasm]
   Genes: WP_027313397.1 or WP_027313473.1 or WP_027314285.1

124. Nitrate transport via diffusion (extracellular to periplasm)
   Nitrate [extracellular space] <=> Nitrate [periplasm]
   Genes: WP_027313397.1 or WP_027313473.1 or WP_027314285.1

125. Nitric oxide transport via diffusion (extracellular to periplasm)
   Nitric oxide [extracellular space] <=> Nitric oxide [periplasm]
   Genes: WP_027313473.1

126. Oxygen transport via diffusion (extracellular to periplasm)
   O2 [extracellular space] <=> O2 [periplasm]
   Genes: WP_027313473.1

127. Octanoate transport via diffusion (extracellular to periplasm)
   Octanoate (n-C8:0) [extracellular space] <=> Octanoate (n-C8:0) [periplasm]
   Genes: WP_027313473.1

128. Ornithine transport via diffusion (extracellular to periplasm)
   Ornithine [extracellular space] <=> Ornithine [periplasm]
   Genes: WP_027313473.1

129. Phenethylacetaldehyde transport via diffusion (extracellular to periplasm)
   Phenylacetaldehyde [extracellular space] <=> Phenylacetaldehyde [periplasm]
   Genes: WP_027313473.1

130. L-phenylalanine transport via diffusion (extracellular to periplasm)
   L-Phenylalanine [extracellular space] <=> L-Phenylalanine [periplasm]
   Genes: WP_027313473.1

131. Phosphate transport via diffusion (extracellular to periplasm)
   Phosphate [extracellular space] <=> Phosphate [periplasm]
   Genes: WP_027313397.1 or WP_027313473.1 or WP_027314285.1

132. Propionate transport via diffusion
   Propionate (n-C3:0) [extracellular space] <=> Propionate (n-C3:0) [periplasm]
   Genes: WP_027313397.1 or WP_027313473.1 or WP_027314285.1

133. 3-phenylpropionate transport via diffusion (extracellular to periplasm)
   Phenylpropanoate [extracellular space] <=> Phenylpropanoate [periplasm]
   Genes: WP_027313473.1

134. L-Prolinylglycine transport via diffusion (extracellular to periplasm)
   L-Prolinylglycine [extracellular space] <=> L-Prolinylglycine [periplasm]
   Genes: WP_027313473.1

135. L-proline transport via diffusion (extracellular to periplasm)
   L-Proline [extracellular space] <=> L-Proline [periplasm]
   Genes: WP_027313473.1

136. Putrescine transport via diffusion (extracellular to periplasm)
   Putrescine [extracellular space] <=> Putrescine [periplasm]
   Genes: WP_027313473.1

137. Pyridoxamine transport via diffusion (extracellular)
   Pyridoxamine [extracellular space] <=> Pyridoxamine [periplasm]
   Genes: WP_027313473.1

138. Pyridoxine transport via diffusion (extracellular)
   Pyridoxine [extracellular space] <=> Pyridoxine [periplasm]
   Genes: WP_027313473.1

139. Pyruvate transport via diffusion (extracellular to periplasm)
   Pyruvate [extracellular space] <=> Pyruvate [periplasm]
   Genes: WP_027313397.1 or WP_027313473.1 or WP_027314285.1

140. Quinate transport via diffusion (extracellular to periplasm)
   Quinate [extracellular space] <=> Quinate [periplasm]
   Genes: WP_027313473.1

141. Raffinose transport transport via diffusion extracellular to periplasm
   Raffinose [extracellular space] <=> Raffinose [periplasm]
   Genes: WP_027312519.1 or WP_027313473.1

142. Ribose transport via diffusion (extracellular to periplasm)
   D-Ribose [extracellular space] <=> D-Ribose [periplasm]
   Genes: WP_027313473.1

143. L-serine transport via diffusion (extracellular to periplasm)
   L-Serine [extracellular space] <=> L-Serine [periplasm]
   Genes: WP_027313473.1

144. Sulfite transport via diffusion (extracellular to periplasm)
   Sulfite [extracellular space] <=> Sulfite [periplasm]
   Genes: WP_027313397.1 or WP_027313473.1 or WP_027314285.1

145. Sulfate transport via diffusion (extracellular to periplasm)
   Sulfate [extracellular space] <=> Sulfate [periplasm]
   Genes: WP_027313397.1 or WP_027313473.1 or WP_027314285.1

146. Spermidine transport via diffusion (extracellular to periplasm)
   Spermidine [extracellular space] <=> Spermidine [periplasm]
   Genes: WP_027313473.1

147. Succinate transport via diffusion (extracellular to periplasm)
   Succinate [extracellular space] <=> Succinate [periplasm]
   Genes: WP_027313473.1

148. Sucrose transport transport via diffusion (extracellular to periplasm)
   Sucrose [extracellular space] <=> Sucrose [periplasm]
   Genes: WP_027313473.1

149. Sucrose transport via permease
   Sucrose [periplasm] => Sucrose [cytosol]

150. D-tartrate transport via diffusion (extracellular to periplasm)
   D-tartrate [extracellular space] <=> D-tartrate [periplasm]
   Genes: WP_027313473.1

151. Tartrate transport via diffusion (extracellular to periplasm)
   L-tartrate [extracellular space] <=> L-tartrate [periplasm]
   Genes: WP_027313473.1

152. Taurine transport via diffusion (extracellular to periplasm)
   Taurine [extracellular space] <=> Taurine [periplasm]
   Genes: WP_027312213.1 or WP_027313397.1 or WP_027313473.1 or WP_027314285.1

153. Thiocyanate transport via diffusion (extracellular to periplasm)
   Thiocyanate [extracellular space] <=> Thiocyanate [periplasm]
   Genes: WP_027313473.1

154. Tetrathionate transport via diffusion extracellular to periplasm
   Tetrathionate [extracellular space] <=> Tetrathionate [periplasm]
   Genes: WP_027313473.1

155. Thymidine transport via diffusion (extracellular to periplasm)
   Thymidine [extracellular space] <=> Thymidine [periplasm]
   Genes: WP_027313473.1

156. Thiamine transport via diffusion (extracellular to periplasm)
   Thiamin [extracellular space] <=> Thiamin [periplasm]
   Genes: WP_027313473.1

157. L-threonine transport via diffusion (extracellular to periplasm)
   L-Threonine [extracellular space] <=> L-Threonine [periplasm]
   Genes: WP_027313473.1

158. Trimethylamine N-oxide transport via diffusion (extracellular to periplasm)
   Trimethylamine N-oxide [extracellular space] <=> Trimethylamine N-oxide [periplasm]
   Genes: WP_027313473.1

159. Trimethylamine transport via diffusion (extracellular to periplasm)
   Trimethylamine [extracellular space] <=> Trimethylamine [periplasm]
   Genes: WP_027313473.1

160. Trehalose transport via diffusion (extracellular to periplasm)
   Trehalose [extracellular space] <=> Trehalose [periplasm]
   Genes: WP_027313473.1

161. L-tryptophan transport via diffusion (extracellular to periplasm)
   L-Tryptophan [extracellular space] <=> L-Tryptophan [periplasm]
   Genes: WP_027313473.1

162. Thiosulfate transport via diffusion (extracellular to periplasm)
   Thiosulfate [extracellular space] <=> Thiosulfate [periplasm]
   Genes: WP_027313397.1 or WP_027313473.1 or WP_027314285.1

163. Tetracycline transport via diffusion (extracellular to periplasm)
   Tetracycline [extracellular space] <=> Tetracycline [periplasm]
   Genes: WP_027313473.1

164. Tyramine transport via diffusion (extracellular to periplasm)
   Tyramine [extracellular space] <=> Tyramine [periplasm]
   Genes: WP_027313473.1

165. L-tyrosine transport via diffusion (extracellular to periplasm)
   L-Tyrosine [extracellular space] <=> L-Tyrosine [periplasm]
   Genes: WP_027313473.1

166. UDP-N-acetyl-D-glucosamine transport via diffusion (extracellular to periplasm)
   UDP-N-acetyl-D-glucosamine [extracellular space] <=> UDP-N-acetyl-D-glucosamine [periplasm]
   Genes: WP_027313473.1

167. UDP-N-acetyl-D-galactosamine transport via diffusion (extracellular to periplasm)
   UDP-N-acetyl-D-galactosamine [extracellular space] <=> UDP-N-acetyl-D-galactosamine [periplasm]
   Genes: WP_027313473.1

168. UDPgalactose transport via diffusion (extracellular to periplasm)
   UDPgalactose [extracellular space] <=> UDPgalactose [periplasm]
   Genes: WP_027313473.1

169. UDP-D-glucuronate transport via diffusion (extracellular to periplasm)
   UDP-D-glucuronate [extracellular space] <=> UDP-D-glucuronate [periplasm]
   Genes: WP_027313473.1

170. UDPglucose transport via diffusion (extracellular to periplasm)
   UDPglucose [extracellular space] <=> UDPglucose [periplasm]
   Genes: WP_027313473.1

171. UMP transport via diffusion (extracellular to periplasm)
   UMP [extracellular space] <=> UMP [periplasm]
   Genes: WP_027313473.1

172. Urea transport via diffusion (extracellular to periplasm)
   Urea [extracellular space] <=> Urea [periplasm]
   Genes: WP_027313473.1

173. L-valine transport via diffusion (extracellular to periplasm)
   L-Valine [extracellular space] <=> L-Valine [periplasm]
   Genes: WP_027313397.1 or WP_027313473.1 or WP_027314285.1

174. Xanthine transport via diffusion (extracellular to periplasm)
   Xanthine [extracellular space] <=> Xanthine [periplasm]
   Genes: WP_027313473.1

175. XMP transport via diffusion (extracellular to periplasm)
   Xanthosine 5'-phosphate [extracellular space] <=> Xanthosine 5'-phosphate [periplasm]
   Genes: WP_027313473.1

176. Xanthosine transport via diffusion (extracellular to periplasm)
   Xanthosine [extracellular space] <=> Xanthosine [periplasm]
   Genes: WP_027313473.1

177. D-xylose transport via diffusion (extracellular to periplasm)
   D-Xylose [extracellular space] <=> D-Xylose [periplasm]
   Genes: WP_027313473.1

178. Zinc (Zn+2) transport via diffusion (extracellular to periplasm)
   Zinc [extracellular space] <=> Zinc [periplasm]
   Genes: WP_027313397.1 or WP_027313473.1 or WP_027314285.1

Genes: WP_027313473.1, WP_027312519.1, WP_027313397.1, WP_027314285.1, WP_027312213.1, WP_035461657.1